IL1 signaling
Organism: Mus musculus. WikiPathways WP195.
This pathway was inferred from Homo sapiens pathway WP195.gpml (WP195_r141560) with a 98.0% conversion rate.
Classified as: signaling pathway in the adaptive immune response; interleukin-1 signaling pathway; oxidative phosphorylation pathway; Interleukin mediated signaling pathway

The IL-1 family of cytokines currently consists of 11 members which are encoded by distinct genes and includes IL-1α, IL-1β, and the IL-1 Receptor antagonist (IL-1RA). The major role of IL-1 type cytokines is to control pro-inflammatory reactions in response to tissue injury - either due to pathogen-associated molecular patterns (PAMPs) or Danger associated molecular patterns (DAMPs). Interleukin-1 (IL-1), which includes IL-1α and IL-1β, plays a crucial role in many auto inflammatory diseases. IL- 1α and IL-1β are produced predominantly by macrophages and monocytes, and to a lesser extent by other cell types such as epithelial cells endothelial cells and fibroblasts. IL-1 alpha, is a membrane anchored protein which signals through autocrine or juxtracrine mechanisms where as the soluble IL-1β acts in a paracrine or systemic manner. Significant progress has been achieved in the study of the signaling events mediated by IL-1 and the processes they control. Involvement of IL-1α or IL-1β in host responses to infections caused by intracellular microorganisms such as Mycobacterium tuberculosis as well as in autoinflammatory diseases makes its signaling components important candidates for drug targetting for these diseases. The two forms of IL-1 (IL-1α and IL-1β) bind to the same cellular receptor, the Type I IL- 1 receptor (IL-1RI) to induce signaling. Upon receptor engagement, IL-1R1 forms a heterodimer with IL-1 receptor accessory protein (IL-1RAcP), which functions as a co receptor. IL-1RAcP cannot bind directly to IL-1 but is essential for IL-1-mediated signaling. Binding of IL-1 to this receptor complex leads to the activation of the transcription factor NF-κB through different signaling mechanisms. Two IL-1 receptor-associated kinases, IRAK-1 and IRAK-2 have been implicated in the activation of NF-κB. IRAK 1 and 2 functions as adapter proteins and protein kinases to transmit downstream signals. It recruits TRAF6 to the IL-1 receptor complex via an interaction with IL-1RAcP. Oligomerization of TRAF6 and subsequent formation of TAK1 and MEKK3 signaling complexes relays the signal via NF-κB-inducing kinase (NIK) to two I-kappaB kinases (IKK-1 and -2), leading to NF-kappaB activation. Activation of other mitogen activated protein kinases, including JNKs and p38 MAPK through various MAP2Ks also play important roles in mediating IL-1 responses by activating transcription through the AP-1 transcription factor. The above mentioned signaling events co-operatively induce the expression of IL-1 target genes such as CCL2, IL-8 and IL-6. The interactions and intersections between canonical and non-canonical Interleukin-1 signaling systems are depicted in the pathway map. Regulation of IL-1 signaling can be brought about by various mechanisms. The IL-1 family member IL-1RA can bind to the IL1-R1 receptor with similar affinity as IL-1α and β, but is incapable of activating the signaling response. The type II IL-1 receptor can bind to IL-1 alpha and beta but lacks signaling capacity. The naturally occurring 'shed' domains of the extracellular IL-1 receptor chains (IL-1RI, IL-1RII and IL- 1RAcP) also act as inhibitors of IL-1 signaling. In the cell, IL-1R binds to toll- interacting protein (TOLLIP), which results in the inhibition of IRAK1 and by promoting efficient degradation of IL-1R by targeting the internalized receptor to endosomes. Other mechanisms such as p38MAPK mediated phosphorylation of TAB1 which results in the inactivation of TAK1, and expression of genes including MAPK phosphatase 1 (MKP-1) and Inhibitor of kappa B alpha (NFKBIA) that inhibit IL-1 signaling components also serve as negative regulators of IL-1 signaling.

Please access this pathway at NetSlim database.

If you use this pathway, please cite following paper:
Kandasamy, K., Mohan, S. S., Raju, R., Keerthikumar, S., Kumar, G. S. S., Venugopal, A. K., Telikicherla, D., Navarro, J. D., Mathivanan, S., Pecquet, C., Gollapudi, S. K., Tattikota, S. G., Mohan, S., Padhukasahasram, H., Subbannayya, Y., Goel, R., Jacob, H. K. C., Zhong, J., Sekhar, R., Nanjappa, V., Balakrishnan, L., Subbaiah, R., Ramachandra, Y. L., Rahiman, B. A., Prasad, T. S. K., Lin, J., Houtman, J. C. D., Desiderio, S., Renauld, J., Constantinescu, S. N., Ohara, O., Hirano, T., Kubo, M., Singh, S., Khatri, P., Draghici, S., Bader, G. D., Sander, C., Leonard, W. J. and Pandey, A. (2010). NetPath: A public resource of curated signal transduction pathways. Genome Biology. 11:R3.

How the pathway is wired:
- (Il1b, Il1rap, Il1a, Il1r1) leads to Irak1 {Ub} (IL-1 stimulates the interaction of activated IRAK1 with IL1R1 in human osteosarcoma cells and in human 293 cells upon IL-1 stimulation.; IL-1 stimulates the interaction of activated IRAK1 with IL-1RAcP in a constitutive manner in 293 cells and promotes signaling.)
- Irak1 {Ub} leads to Tollip (IL-1 stimulates the phosphorylation of TOLLIP by activated IRAK1 in 293-Luc cells.)
- Irak1 {Ub} leads to Irak2 (IL-1 stimulated active IRAK1 phosphorylates IRAK2 in 293 cells.)
- Irak1 {Ub} leads to Irak1 {Ub}
- Irak1 {Ub} leads to Irak3
- Irak1 {Ub} leads to Peli2 (Gm6498)
- Irak1 {Ub} leads to Peli1
- Irak1 {Ub} leads to Traf6 (IL-1 stimulates the recruitment of IRAK1 to IL-1 receptor complex, followed by interaction of activated IRAK1 with TRAF6 in 293T cells, leading to NFKB activation.)
- Irak2 leads to Irak2
- Irak2 leads to Traf6 (IL-1 stimulates the recruitment of IRAK2 to IL-1 receptor complex, followed by interaction of activated IRAK2 with TRAF6 in 293T cells, leading to NFKB activation.)
- Traf6 leads to Ecsit (IL-1 stimulates the interaction of ECSIT with TRAF6 and promotes TRAF6 dependent IRAK mediated activation of NFKB in 293T cells.)
- Traf6 leads to Sqstm1
- Ecsit leads to Map3k1 {P} (IL-1 stimulates the interaction of the adapter protein ECSIT with MEKK1 in 293 cells.)
- Map3k1 {P} leads to Gm49320 (Map2k7) {P} (dashed line)
- Map3k1 {P} leads to Map2k4 {P} (dashed line)
- Gm49320 (Map2k7) {P} leads to Mapk8 {P} (dashed line)
- Map2k4 {P} leads to Mapk8 {P} (dashed line)
- Map2k4 {P} leads to Mapk14 {P} (dashed line)
- Mapk14 {P} leads to Mapkapk2 {P} (dashed line)
- Mapk14 {P} leads to Mapk14 {P} (dashed line)
- Mapkapk2 {P} leads to Hspb2 {P} (dashed line)
- Mapk14 {P} leads to Atf2 {P}
- Atf2 {P} leads to Jun {P}
- Irak3 leads to Irak3
- (Il1rap, Il1r1) leads to Tollip (IL-1 stimulates the recruitment of TOLLIP to the IL-1 receptor complex where it binds with IL-1RAcP in HEK293T cells.; IL-1 stimulates the interaction of recruited TOLLIP with type I IL-1 receptor and IL-1RAcP through IRAK recruitment and activation in HEK293T cells.)
- (Il1rap, Il1r1) leads to Myd88 (IL-1 stimulates the recruitment of MYD88 to the IL-1 receptor complex, further associates with IL-1RAcP in 293T cells which results in the induction of NFKB activity.)
- (Il1rap, Il1r1) leads to Ptpn11 {P} (dashed line)
- (Il1rap, Il1r1) leads to Pik3r1
- (Il1rap, Il1r1) leads to Irak2 (IL-1 induces the recruitment of IRAK2 to receptor leading to interaction via NH2 terminal segment with cytoplasmic domain of Type I IL-1 receptor in 293 cells.)
- Myd88 leads to Irak4 (IL1A,IL1R1,IL1RAP,MYD88,IRAK4 forms a complex upon stimulation with IL-1 in mouse (EL4 6.1)cells.)
- Irak4 leads to Irak4
- Irak4 leads to Irak1 {Ub}
- Irak4 leads to Peli1
- Irak4 leads to Traf6 {Ub} (IL-1 stimulates the interaction of activated IRAK4 with TRAF6 in 293 cells which results in the induction of NFKB activity.)
- Traf6 {Ub} leads to Prkcz (IL-1 stimulates the interaction of N-terminal domain of activated TRAF6 with PRKCZ in 293 cells.)
- Traf6 {Ub} leads to Tab2 (IL-1 stimulates the ubiquitination of TAB2 by TRAF6 in 293 cells.)
- Ptpn11 {P} leads to Plcg1 {P} (dashed line)
- Plcg1 {P} leads to Ca²⁺ (dashed line)
- Ca²⁺ leads to Map2k2 {P} (dashed line)
- Myd88 leads to Irak2
- Myd88 leads to Irak1 {Ub} (IL-1 stimulates the recruitment of MYD88 to IL-1 functional receptor complex and subsequent association with underphosphorylated IRAK1 in 293 cells, thereby MYD88 participates in connecting receptors with a downstream kinase IRAK1.)
- vesicle -- Ligand
- Pik3r2 leads to Akt1 {P} (dashed line)
- Traf6 leads to Map3k3 {P} (IL-1 stimulates the interaction of MAP3K3 and TRAF6 in mouse embryonic fibroblasts(MEF) cells.; RING and zinc finger domains of TRAF6 were involved in the activation of MEKK3)
- Map3k3 {P} leads to Gm49320 (Map2k7) {P} (dashed line)
- Map3k3 {P} leads to Map2k3 {P} + Ikbkg (dashed line)
- Map3k3 {P} leads to Map2k6 {P} (dashed line)
- Map2k3 {P} leads to Mapk14 {P} (dashed line)
- Map2k6 {P} leads to Mapk14 {P} (dashed line)
- Traf6 leads to Tab3 (IL-1 stimulates the ubiquitination of TAB3 by TRAF6 in 293 cells.)
- Traf6 leads to Map3k7 {P} (IL-1 stimulates the polyubiquitination of TAK1 by TRAF6 in mouse embryonic fibroblasts (MEF) cells.)
- Map3k7 {P} leads to Map3k3 {P} (IL-1 stimulates the formation of a complex consisting of MAP3K3,TRAF6 and MAP3K7 in mouse embryonic fibroblasts cells.)
- Map3k7 {P} leads to Map3k7 {P}
- Map3k7 {P} leads to Map3k14
- Map3k7 {P} leads to Map2k4 {P} + Map2k6 {P} + Map2k3 {P} (dashed line)
- Map3k14 leads to Chuk {P} (IL-1 stimulates the phosphorylation of NIK by activated TAK1, followed by its association with IKK-alpha in 293 cells. Thus, TAK1 induced activation of IKK-alpha is achieved through activation of NIK.)
- Chuk {P} leads to Rela {P} (p65 NFKB(RELA) is phosphorylated by IKK beta upon IL-1 stimulation in HeLa cells.)
- Rela {P} leads to Rela {P} (dashed line)
- Map3k2 {P} leads to Map2k4 {P} + Gm49320 (Map2k7) {P}
- Ube2n leads to Traf6 {Ub}
- Map2k1 {P} leads to Mapk1 {P} (dashed line)
- Ikbkb {P} leads to Nfkbia {P} (IkappaB alpha (NFKBIA) undergoes phosphorylation upon IL-1 stimulation in HeLa cells.)
- Nfkbia {P} leads to Nfkb1 {P}
- Nfkb1 {P} leads to Nfkb1 {P} (dashed line)
- Nfkb1 {P} -> CCL2 RNA (transcription/translation) (NFKB activates MCP1 expression upon IL-1 stimulation.)
- Mapk9 {P} leads to Mapk8 {P} (dashed line)
- Rel {P} leads to Rel {P} (dashed line)
- Mapk9 {P} leads to Jun {P}
- Il1rap -- Il1rap

Also drawn, without a connecting line: Traf6 {Ub}; Mapk3 {P}

Members (55): Mapk8, Ikbkg, Chuk, Rel, Nfkb1, Map2k2, Map3k7, Map3k2, Map3k3, Il1b, Myd88, Mapkapk2, Il1rap, Map2k3, Ptpn11, Rela, Ikbkb, Mapk14, Map2k1, Tollip, Ube2v1, Plcg1, Traf6, Tab2, Tab3, Prkcz, Pik3r2, Mapk1, Mapk3, Ccl2, Nfkbia, Sqstm1, Hspb2, Map2k7, Map2k4, Map3k1, Map3k14, Ecsit, Il1a, Il1r1, Pik3r1, Tab1, Akt1, Gm6498, Mapk9, Nfkbib, Peli1, Ube2n, Map2k6, Irak4, Irak1, Irak3, Irak2, Jun, Atf2

Compounds: Ca²⁺ (HMDB0000464)

Diagram labels: Legend; mRNA; Protein; Enzyme complex; Protein-protein interaction; Protein - protein dissociation; Leads to through unknown mechanism; Positive regulation of gene expression; Negative regulation of gene expression; Auto catalysis; Label; Acetylation; Deacetylation; Phosphorylation; Dephosphorylation; Sumoylation; Desumoylation; Ubiquitination; Deubiquitination; Methylation; Demethylation; Palmitoylation; Proteolytic cleavage; Inhibition; Transport; Induced catalysis; Phosphorylated protein; Ubiquitinated protein; Translocation; Plasma membrane; Cytoplasm; Extracellular; Endosome; Endoplasmic reticulum; Golgi apparatus; Mitochondrion; Nucleus
References:
- Kandasamy K et al. (2010) NetPath: a public resource of curated signal transduction pathways. Genome Biol. PMID 20067622